Polypeptide chain elongation in Bordetella genomosp. 4

Class: Protein biosynthesis. Proteins placed by automatic annotation (unreviewed entries).

Other members. Genes: efp (CAL20_18345, A0A261TXL4)
